D-Amino acid metabolism - Suncus etruscus (white-toothed pygmy shrew)
KEGG pathway setr00470
Organism: Suncus etruscus (white-toothed pygmy shrew) (Eukaryotes > Animals > Mammals > Eulipotyphla)
Projected from a reference pathway through KEGG orthologs, so not all of it need apply to this organism.
Class: Metabolism > Metabolism of other amino acids

Reactions:
* cis-4-Hydroxy-D-proline => 1-Pyrroline-4-hydroxy-2-carboxylate. cis-4-Hydroxy-D-proline + Oxygen <=> 1-Pyrroline-4-hydroxy-2-carboxylate + Hydrogen peroxide (R04221, EC 1.4.3.3). Catalysed by D-amino-acid oxidase: DAO (126031117).
* D-Ornithine => 5-Amino-2-oxopentanoic acid. D-Ornithine + H2O + Oxygen <=> 5-Amino-2-oxopentanoic acid + Ammonia + Hydrogen peroxide (R02457, EC 1.4.3.3). Catalysed by D-amino-acid oxidase: DAO.
* D-Arginine => 5-Guanidino-2-oxopentanoate. D-Arginine + H2O + Oxygen <=> 5-Guanidino-2-oxopentanoate + Ammonia + Hydrogen peroxide (R02923, EC 1.4.3.3). Catalysed by D-amino-acid oxidase: DAO.
* D-Aspartate => Oxaloacetate. D-Aspartate + H2O + Oxygen <=> Oxaloacetate + Ammonia + Hydrogen peroxide (R00359, EC 1.4.3.1). Catalysed by D-aspartate oxidase: DDO (126005892).
* D-Glutamine => D-Glutamate. D-Glutamine + H2O <=> D-Glutamate + Ammonia (R01579, EC 3.5.1.2). Catalysed by glutaminase: GLS (126008914), GLS2 (126022970).
* D-Glutamate => 5-Oxo-D-proline. D-Glutamate <=> 5-Oxo-D-proline + H2O (R01583, EC 4.2.1.48). Catalysed by D-glutamate cyclase: DGLUCY (126003636).
* L-Serine <=> D-Serine (R00589, EC 5.1.1.18). Catalysed by serine racemase: SRR (126020977).
* D-Proline => 1-Pyrroline-2-carboxylate. D-Proline + Oxygen <=> 1-Pyrroline-2-carboxylate + Hydrogen peroxide (R02894, EC 1.4.3.3). Catalysed by D-amino-acid oxidase: DAO.

Compounds on the reference map, across all species:
Pyruvate; L-Glutamate; 2-Oxoglutarate; Oxaloacetate; Glycine; L-Alanine; L-Lysine; L-Aspartate; L-Arginine; L-Glutamine; L-Serine; L-Methionine; L-Ornithine; L-Phenylalanine; Acetaldehyde; L-Cysteine; D-Alanine; Putrescine; L-Histidine; L-Proline; Phenylpyruvate; L-Threonine; D-Glutamate; D-Aspartate; 5-Aminopentanoate; 2,5-Dioxopentanoate; D-Ornithine; N-Acetyl-L-glutamate; LL-2,6-Diaminoheptanedioate; meso-2,6-Diaminoheptanedioate; UDP-N-acetylmuramoyl-L-alanyl-D-glutamate; D-Lysine; D-Serine; D-Proline; D-Arginine; D-Cysteine; D-Glutamine; D-Threonine; D-Methionine; D-Alanyl-D-alanine; 5-Amino-2-oxopentanoic acid; Hydroxyproline; 4-Methylthio-2-oxobutanoic acid; Bacitracin; Cadaverine; D-Lombricine; 5-Oxo-D-proline; D-Phenylalanine; N-Phospho-D-lombricine; 6-Amino-2-oxohexanoate; 2-Amino-4-oxopentanoic acid; cis-4-Hydroxy-D-proline; 1-Pyrroline-2-carboxylate; 5-Guanidino-2-oxopentanoate; 5-D-Glutamyl-D-glutamyl-peptide; (2R,4S)-2,4-Diaminopentanoate; O-D-Alanyl-poly(ribitol phosphate); 1-Pyrroline-4-hydroxy-2-carboxylate; D-Alanyl-alanyl-poly(glycerolphosphate); (2R,5S)-2,5-Diaminohexanoate; N-Acetyl-D-phenylalanine; 2-Amino-5-oxohexanoate; Linatine; 2-Oxo-4-hydroxy-5-aminovalerate; Pyrrole-2-carboxylate; D-Histidine; Staphylopine; (2S)-2-Amino-4-{[(1R)-1-carboxy-2-(1H-imidazol-4-yl)ethyl]amino}butanoate; N-Acetyl-D-glutamate

Related pathways:
* Glycolysis / Gluconeogenesis; Citrate cycle (TCA cycle); Alanine, aspartate and glutamate metabolism; Glycine, serine and threonine metabolism; Cysteine and methionine metabolism; Lysine degradation; Arginine and proline metabolism; Histidine metabolism; Phenylalanine metabolism; Pyruvate metabolism
